Proteasomal Pup-dependent pathway in Ornithinimicrobium cerasi

Class: Protein degradation. Proteins placed by automatic annotation (unreviewed entries).

Other members. Genes: pafA (SAMN05421879_103133, A0A285VK36), pup (SAMN05421879_103134, A0A285VPB4)
